Various types of N-glycan biosynthesis in Giardia intestinalis (strain ATCC 50803 / WB clone C6)
Subsystem of Path2Models BMID000000140944, a genome-scale metabolic model of Giardia intestinalis (strain ATCC 50803 / WB clone C6). It holds 2 reactions and 2 genes.
The model assigns no subsystems; reactions are grouped by the KEGG pathway of their KEGG reaction, so a group may be only a fragment of its pathway. Arrows are two-way because the pipeline did not curate directions.

reaction | equation | compartment | EC | gene rule | PMID
MNXR36248_i: R05976_c | Dolichyl diphosphate + MNXM9288 <=> Protein asparagine + MNXM9308 | intracellular | 2.4.99.18 | GL50803_137685 | -
MNXR59657_i: UDP-N-acetyl-D-glucosamine:N-acetyl-D-glucosaminyl diphosphodolichol N-acetyl-D-glucosaminyltransferase | H(+) + UDP + N,N'-Diacetylchitobiosyldiphosphodolichol <=> UDP-N-acetyl-alpha-D-glucosamine(2-) + N-Acetyl-D-glucosaminyldiphosphodolichol | intracellular | 2.4.1.141 | GL50803_102978 | -